Piscirickettsia salmonis Psal-010b
==================================

Carbohydrate-active enzymes of this genome, by CAZy family (locus or protein name [GenBank protein]).
Taxonomy ID: 1238
Lineage: cellular organisms; Bacteria; Pseudomonadati; Pseudomonadota; Gammaproteobacteria; Thiotrichales; Piscirickettsiaceae; Piscirickettsia
Glycoside Hydrolases (GH) in 12 proteins; GlycosylTransferases (GT) in 22 proteins; Carbohydrate Esterases (CE) in 3 proteins; Carbohydrate-Binding Modules (CBM) in 2 proteins

GH3 (2): Psal010b_00046 [QGO11432.1]; Psal010b_02099 (NagZ) [QGO13397.1]
GH17 (1): Psal010b_01229 [QGO12551.1]
GH23 (1): Psal010b_01538 (SlT) [QGO12855.1]
GH23+CBM50+CBM50+CBM50+CBM50+CBM50 (1): Psal010b_01706 (MltD) [QGO13020.1]
GH32 (1): Psal010b_02240 (SacA) [QGO13538.1]
GH73 (1): Psal010b_01291 (FlgJ) [QGO12613.1]
GH103 (1): Psal010b_00406 (MltB) [QGO11773.1]
GHnc (4): Psal010b_02028 [QGO13326.1]; Psal010b_01217 [QGO12540.1]; Psal010b_01361 [QGO12681.1]; Psal010b_00808 [QGO12155.1]
GT2 (5): Psal010b_00705 (ArnC) [QGO12055.1]; Psal010b_00840 (HyaD) [QGO12185.1]; Psal010b_03109 [QGO14358.1]; Psal010b_00839 (GpgS) [QGO12184.1]; Psal010b_00112 [QGO11493.1]
GT4 (4): Psal010b_02773 [QGO14039.1]; Psal010b_02776 (Mfpsa_1) [QGO14040.1]; Psal010b_03106 (PimB) [QGO14355.1]; Psal010b_03107 (Mfpsa_2) [QGO14356.1]
GT9 (2): Psal010b_00838 (RfaC) [QGO12183.1]; Psal010b_00837 (RfaF) (fragment) [QGO12182.1]
GT19 (1): Psal010b_02476 (LpxB) [QGO13758.1]
GT28 (1): Psal010b_00017 (MurG) [QGO11405.1]
GT30 (1): Psal010b_00842 (WaaA) [QGO12187.1]
GT41 (2): Psal010b_02078 [QGO13376.1]; Psal010b_01180 [QGO12503.1]
GT51 (2): Psal010b_00275 (MrcB) [QGO11646.1]; Psal010b_00140 (MrcA) [QGO11521.1]
GT83 (1): Psal010b_00702 (ArnT) [QGO12052.1]
GT119 (2): Psal010b_00016 (FtsW) [QGO11404.1]; Psal010b_00405 (MrdB) [QGO11772.1]
GTnc (1): Psal010b_02764 (PseG) [QGO14030.1]
CE4 (2): Psal010b_00416 (fragment) [QGO11783.1]; Psal010b_00417 (fragment) [QGO11784.1]
CE11 (1): Psal010b_00023 (LpxC) [QGO11411.1]
CBM50 (1): Psal010b_01880 (AmiC) [QGO13183.1]